A KEGG organism pathway
Organism: Rothia mucilaginosa (Prokaryotes > Bacteria > Actinomycetota > Rothia)
Derived from the reference map by orthology, which does not show that the pathway is active here.

[Reaction sequence 1 (genes listed for only part of it)]
Step 1: Sulfur-carrier protein => Adenylyl-[sulfur-carrier protein]. Reaction R07459. No gene is listed for this step.
Step 2: Adenylyl-[sulfur-carrier protein] => Thiocarboxy-[sulfur-carrier protein]. Reaction R07461. No gene is listed for this step.
Step 3: New starting compound: Glycine => Iminoglycine. Glycine + Oxygen <=> Iminoglycine + Hydrogen peroxide (R07463, EC 1.4.3.19). Catalysed by glycine oxidase: RMDY18_17000.
Step 4: 1-Deoxy-D-xylulose 5-phosphate + Iminoglycine + Thiocarboxy-[sulfur-carrier protein] => 2-[(2R,5Z)-2-Carboxy-4-methylthiazol-5(2H)-ylidene]ethyl phosphate. 1-Deoxy-D-xylulose 5-phosphate + Iminoglycine + Thiocarboxy-[sulfur-carrier protein] <=> 2-[(2R,5Z)-2-Carboxy-4-methylthiazol-5(2H)-ylidene]ethyl phosphate + Sulfur-carrier protein + 2 H2O (R10247, EC 2.8.1.10). Catalysed by thiazole synthase: RMDY18_17020.
Step 5: 2-[(2R,5Z)-2-Carboxy-4-methylthiazol-5(2H)-ylidene]ethyl phosphate => 2-(2-Carboxy-4-methylthiazol-5-yl)ethyl phosphate. Reaction R09977. No gene is listed for this step.
Step 6: New starting compound: Aminoimidazole ribotide => 4-Amino-2-methyl-5-(phosphooxymethyl)pyrimidine. Reaction R03472. No gene is listed for this step.
Step 7: 4-Amino-2-methyl-5-(phosphooxymethyl)pyrimidine => 4-Amino-5-hydroxymethyl-2-methylpyrimidine diphosphate. ATP + 4-Amino-2-methyl-5-(phosphooxymethyl)pyrimidine <=> ADP + 4-Amino-5-hydroxymethyl-2-methylpyrimidine diphosphate (R04509, EC 2.7.4.7). Catalysed by hydroxymethylpyrimidine/phosphomethylpyrimidine kinase: RMDY18_11340.
Step 8: 4-Amino-5-hydroxymethyl-2-methylpyrimidine diphosphate + 2-(2-Carboxy-4-methylthiazol-5-yl)ethyl phosphate => Thiamin monophosphate. 4-Amino-5-hydroxymethyl-2-methylpyrimidine diphosphate + 2-(2-Carboxy-4-methylthiazol-5-yl)ethyl phosphate <=> Thiamin monophosphate + Diphosphate + CO2 (R10712, EC 2.5.1.3). Catalysed by thiamine-phosphate pyrophosphorylase: RMDY18_16990.
Step 9: Thiamin monophosphate => Thiamin diphosphate. ATP + Thiamin monophosphate <=> ADP + Thiamin diphosphate (R00617, EC 2.7.4.16). Catalysed by thiamine-monophosphate kinase: RMDY18_08150.

[Reaction sequence 2 (genes listed for only part of it)]
Step 1: 5-(2-Hydroxyethyl)-4-methylthiazole => 4-Methyl-5-(2-phosphooxyethyl)thiazole. Reaction R04448. No gene is listed for this step.
Step 2: New starting compound: 4-Amino-5-hydroxymethyl-2-methylpyrimidine => 4-Amino-2-methyl-5-(phosphooxymethyl)pyrimidine. ATP + 4-Amino-5-hydroxymethyl-2-methylpyrimidine <=> ADP + 4-Amino-2-methyl-5-(phosphooxymethyl)pyrimidine (R03471, EC 2.7.1.49). Catalysed by hydroxymethylpyrimidine/phosphomethylpyrimidine kinase: RMDY18_11340.
Step 3: 4-Amino-2-methyl-5-(phosphooxymethyl)pyrimidine => 4-Amino-5-hydroxymethyl-2-methylpyrimidine diphosphate. Reaction R04509 (RMDY18_11340), as in step 7 of reaction sequence 1.
Step 4: 4-Amino-5-hydroxymethyl-2-methylpyrimidine diphosphate + 4-Methyl-5-(2-phosphooxyethyl)thiazole => Thiamin monophosphate. 4-Amino-5-hydroxymethyl-2-methylpyrimidine diphosphate + 4-Methyl-5-(2-phosphooxyethyl)thiazole <=> Diphosphate + Thiamin monophosphate (R03223, EC 2.5.1.3). Catalysed by thiamine-phosphate pyrophosphorylase: RMDY18_16990.

[Further reactions]
  Thiamin monophosphate => Thiamine. Thiamin monophosphate + H2O <=> Thiamine + Orthophosphate (R02135, EC 3.1.3.100). Catalysed by ribosome biogenesis GTPase / thiamine phosphate phosphatase: RMDY18_15220, RMDY18_07050.
  Thiamin diphosphate => Thiamin monophosphate. Thiamin diphosphate + H2O <=> Thiamin monophosphate + Orthophosphate (R00615, EC 3.6.1.-). Catalysed by ribosome biogenesis GTPase / thiamine phosphate phosphatase: RMDY18_15220, RMDY18_07050.
  Thiamin diphosphate => Thiamin triphosphate. Thiamin diphosphate + ADP <=> Thiamin triphosphate + AMP (R11319, EC 2.7.4.3). Catalysed by adenylate kinase: RMDY18_05010.
  Thiamine => 4-Amino-5-hydroxymethyl-2-methylpyrimidine + 5-(2-Hydroxyethyl)-4-methylthiazole. Thiamine + H2O <=> 4-Amino-5-hydroxymethyl-2-methylpyrimidine + 5-(2-Hydroxyethyl)-4-methylthiazole + H+ (R02133, EC 3.5.99.2). Catalysed by thiaminase (transcriptional activator TenA): RMDY18_08940.
  4-Amino-5-aminomethyl-2-methylpyrimidine => 4-Amino-5-hydroxymethyl-2-methylpyrimidine. 4-Amino-5-aminomethyl-2-methylpyrimidine + H2O <=> 4-Amino-5-hydroxymethyl-2-methylpyrimidine + Ammonia (R09993, EC 3.5.99.2). Catalysed by thiaminase (transcriptional activator TenA): RMDY18_08940.
  D-Glyceraldehyde 3-phosphate + Pyruvate => 1-Deoxy-D-xylulose 5-phosphate. Pyruvate + D-Glyceraldehyde 3-phosphate <=> 1-Deoxy-D-xylulose 5-phosphate + CO2 (R05636, EC 2.2.1.7). Catalysed by 1-deoxy-D-xylulose-5-phosphate synthase: RMDY18_12350.
  [Enzyme]-cysteine + L-Cysteine => [Enzyme]-S-sulfanylcysteine. [Enzyme]-cysteine + L-Cysteine <=> [Enzyme]-S-sulfanylcysteine + L-Alanine (R07460, EC 2.8.1.7). Catalysed by cysteine desulfurase: RMDY18_06600.

The pathway described above: Thiamine metabolism - Rothia mucilaginosa
KEGG pathway rmu00730
Class: Metabolism > Metabolism of cofactors and vitamins
